MapMan bin: Protein modification > lipidation > glycophosphatidylinositol (GPI) anchor addition > GPI pre-assembly > phosphodiesterase (PIG-O)
Species: Solanum lycopersicum
Database: MapMan bin assignment (MapMan store resource 539)
Identifier: 18.3.4.1.8
Parent bin: Protein modification > lipidation > glycophosphatidylinositol (GPI) anchor addition > GPI pre-assembly

Genes assigned to this bin (1):
- Solyc07g014610
